acetyl-CoA biosynthesis from citrate

Organism: Medicago truncatula
Source: MtruncatulaCyc table of 20230103 (computationally predicted pathway/genome database)

Identifier: PWY-5172
Pathway class: Acetyl-CoA Biosynthesis
Evidence in the reference record: computational

Summary (from the reference record of this pathway):
Acetyl-CoA is a central metabolite that plays important roles in many aspects of metabolism. In plants, like in animals, mitochondrial acetyl-CoA feeds into the TCA cycle for the generation of energy and reducing power. In the plastid, acetyl-CoA serves as a substrate for de novo fatty acid biosynthesis. In the plant cell cytosol, acetyl-CoA, its derivative malonyl-CoA to be precise, is a precursor for the synthesis of very long chain fatty acids and many secondary metabolites including flavonoids and terpenoids. The distinct pools of acetyl-CoA are generated via different biosynthetic routes in plants. The mitochondrial and plastid acetyl-CoA pools are derived from pyruvate by pyruvate dehydrogenase complex (see pathway pyruvate decarboxylation to acetyl CoA I), whereas, the cytosolic pool is derived from citrate and ATP, catalyzed by ATP-citrate lyase. Besides plants, the pathway for acetyl-CoA biosynthesis from cirate, illustrated here, also occurs in vertebrates. In vertebrates, de novo fatty acid biosynthesis and cholesterol genesis are cytosolic processes. The acetyl-CoA synthesized from citrate in the cytosol feeds into these processes.

Steps:
1. citrate + coenzyme A + ATP => oxaloacetate + acetyl-CoA + phosphate + ADP (EC 2.3.3.8; ATP-CITRATE-PRO-S--LYASE-RXN)
   enzyme: ATP-citrate synthase, encoded by MtrunA17_Chr2g0294381, MtrunA17_Chr2g0309471, MtrunA17_Chr5g0413331

Genes (3): MtrunA17_Chr2g0294381, MtrunA17_Chr2g0309471, MtrunA17_Chr5g0413331
